RNA biosynthesis > transcriptional regulation > Homeobox  transcription factor superfamily > transcription factor (PHD)
Daucus carota, MapMan bin assignment (PLAZA 5.0)

Identifier: 15.5.3.8
Parent bin: RNA biosynthesis > transcriptional regulation > Homeobox  transcription factor superfamily

Genes assigned to this bin (3):
- DCAR_001661
- DCAR_020149
- DCAR_029097
